Phosphatidylglycerol biosynthesis in Litorivivens lipolytica

Class: Phospholipid metabolism. Proteins placed by automatic annotation (unreviewed entries).

Sub-pathway: phosphatidylglycerol from CDP-diacylglycerol
Step 2 of 2: phosphatidylglycerophosphatase (EC 3.1.3.27). Genes: FHR99_001571 (A0A7W4W4J8)
  a 1,2-diacyl-sn-glycero-3-phospho-(1'-sn-glycero-3'-phosphate) + H2O = a 1,2-diacyl-sn-glycero-3-phospho-(1'-sn-glycerol) + phosphate [RHEA:33751]
